EMBL GEMs Hippea maritima DSM 10411: Glycolysis / Gluconeogenesis
Organism: Hippea maritima DSM 10411
18 reactions and 18 genes.
The model file names no subsystems; reactions are grouped by the subsystem or pathway that their identifiers have in BiGG, VMH, KEGG or MetaCyc, so a group may be only a fragment of its pathway.

- D-Glycerate 2-phosphate <-> H2O + Phosphoenolpyruvate in the cytosol. Enolase (EC 4.2.1.11), encoded by WP_013681819.1.
- ADP + H+ + Phosphoenolpyruvate -> ATP + Pyruvate in the cytosol. Pyruvate kinase (EC 2.7.1.40), encoded by WP_013681475.1.
- ATP + H2O + Pyruvate -> AMP + 2 H+ + Phosphoenolpyruvate + Phosphate in the cytosol. Phosphoenolpyruvate synthase (EC 2.7.9.2), encoded by WP_013681101.1.
- ATP + D-Glucose -> ADP + D-Glucose 6-phosphate + H+ in the cytosol. Hexokinase (D-glucose:ATP) (EC 2.7.1.2), encoded by WP_013681965.1.
- D-Glucose 6-phosphate <-> D-Fructose 6-phosphate in the cytosol. Glucose-6-phosphate isomerase (EC 5.3.1.9), encoded by WP_013682169.1.
- ATP + D-Fructose 6-phosphate -> ADP + D-Fructose 1,6-bisphosphate + H+ in the cytosol. Phosphofructokinase (EC 2.7.1.11), encoded by WP_013681806.1.
- D-Fructose 1,6-bisphosphate <-> Dihydroxyacetone phosphate + Glyceraldehyde 3-phosphate in the cytosol. Fructose-bisphosphate aldolase (EC 4.1.2.13), encoded by WP_013682171.1.
- Dihydroxyacetone phosphate <-> Glyceraldehyde 3-phosphate in the cytosol. Triose-phosphate isomerase (EC 5.3.1.1), encoded by WP_013681182.1 or WP_013681183.1.
- Glyceraldehyde 3-phosphate + NAD+ + Phosphate <-> 3-Phospho-D-glyceroyl phosphate + H+ + NADH in the cytosol. Glyceraldehyde-3-phosphate dehydrogenase (EC 1.2.1.59), encoded by WP_013681181.1.
- 3-Phospho-D-glyceroyl phosphate + H+ + NADPH -> Glyceraldehyde 3-phosphate + NADP+ + Phosphate in the cytosol. Glyceraldehyde-3-phosphate dehydrogenase (NAD(P)+) (phosphorylating) (EC 1.2.1.59), encoded by WP_013681181.1.
- 3-Phospho-D-glycerate + ATP <-> 3-Phospho-D-glyceroyl phosphate + ADP in the cytosol. Phosphoglycerate kinase (EC 2.7.2.3), encoded by WP_013681182.1.
- D-Fructose 1,6-bisphosphate + H2O -> D-Fructose 6-phosphate + Phosphate in the cytosol. Fructose-bisphosphatase (EC 3.1.3.11), encoded by WP_013681365.1.
- D-Glycerate 2-phosphate <-> 3-Phospho-D-glycerate in the cytosol. Phosphoglycerate mutase (EC 5.4.2.12), encoded by WP_013681220.1 or WP_013681850.1.
- Glycogen -> Branching glycogen in the cytosol. 1,4-alpha-glucan branching enzyme (glycogen -> bglycogen) (EC 2.4.1.18), encoded by WP_013681963.1.
- Branching glycogen -> Glycogen in the cytosol. Glycogen debranching enzyme (bglycogen -> glycogen) (EC 2.4.1.18), no gene assigned.
- Glycogen + Phosphate -> D-Glucose 1-phosphate in the cytosol. Glycogen phosphorylase, encoded by WP_013681962.1 or WP_013681963.1.
- ATP + D-Glucose 1-phosphate + H+ -> ADPglucose + Diphosphate in the cytosol. Glucose-1-phosphate adenylyltransferase (EC 2.7.7.27), no gene assigned.
- ADPglucose -> ADP + Glycogen + H+ in the cytosol. Glycogen synthase (ADPGlc) (EC 2.4.1.21), encoded by WP_013681893.1 or WP_013681964.1 or WP_013681966.1.

Genes: WP_013681819.1, WP_013682171.1, WP_013681365.1, WP_013681181.1, WP_013681963.1, WP_013681962.1, WP_013681893.1, WP_013681964.1, WP_013681966.1, WP_013681965.1, WP_013681806.1, WP_013682169.1, WP_013681182.1, WP_013681220.1, WP_013681850.1, WP_013681101.1, WP_013681475.1, WP_013681183.1